AMP biosynthesis via de novo pathway in Confluentibacter flavum

Class: Purine metabolism. Proteins placed by automatic annotation (unreviewed entries).

Sub-pathway: AMP from IMP
Step 1 of 2: adenylosuccinate synthase (EC 6.3.4.4). Genes: purA (CSW08_14535, A0A2N3HH75)
  IMP + L-aspartate + GTP = N(6)-(1,2-dicarboxyethyl)-AMP + GDP + phosphate + 2 H(+) [RHEA:15753]
Step 2 of 2: adenylosuccinate lyase (EC 4.3.2.2). Genes: CSW08_03925 (A0A2N3HMW9)
  (2S)-2-[5-amino-1-(5-phospho-beta-D-ribosyl)imidazole-4-carboxamido]succinate = 5-amino-1-(5-phospho-beta-D-ribosyl)imidazole-4-carboxamide + fumarate [RHEA:23920]
  N(6)-(1,2-dicarboxyethyl)-AMP = fumarate + AMP [RHEA:16853]
